Pathway: O-Antigen nucleotide sugar biosynthesis - Pseudomonas inefficax
KEGG pathway pix00541
Organism: Pseudomonas inefficax (Prokaryotes > Bacteria > other Gammaproteobacteria > Pseudomonas)
Genes are placed on KEGG's reference pathway by orthology. The organism may not use every step.
Only part of this genome's gene assignments is listed here.
Class: Metabolism > Glycan biosynthesis and metabolism

dTDP-L-Rha biosynthesis, Glc-1P => dTDP-L-Rha (module M00793, complete in this genome)
1. D-Glucose 1-phosphate => dTDP-glucose. dTTP + D-Glucose 1-phosphate <=> Diphosphate + dTDP-glucose (R02328, EC 2.7.7.24). Catalysed by glucose-1-phosphate thymidylyltransferase: rfbA (RIN61_18495).
2. dTDP-glucose => dTDP-4-oxo-6-deoxy-D-glucose. dTDP-glucose <=> dTDP-4-oxo-6-deoxy-D-glucose + H2O (R06513, EC 4.2.1.46). Catalysed by dTDP-glucose 4,6-dehydratase: rfbB (RIN61_18485).
3. dTDP-4-oxo-6-deoxy-D-glucose <=> dTDP-4-dehydro-beta-L-rhamnose (R06514, EC 5.1.3.13). Catalysed by dTDP-4-dehydrorhamnose 3,5-epimerase: rfbC (RIN61_13100).
4. dTDP-4-dehydro-beta-L-rhamnose => dTDP-L-rhamnose. Reaction R02777.

CMP-KDO biosynthesis, ribulose-5P => CMP-KDO (module M00063, complete in this genome)
1. D-Ribulose 5-phosphate <=> D-Arabinose 5-phosphate. Reaction R01530.
2. D-Arabinose 5-phosphate => 3-Deoxy-D-manno-octulosonate 8-phosphate. 3-Deoxy-D-manno-octulosonate 8-phosphate + Orthophosphate <=> Phosphoenolpyruvate + D-Arabinose 5-phosphate + H2O (R03254, EC 2.5.1.55). Catalysed by 2-dehydro-3-deoxyphosphooctonate aldolase (KDO 8-P synthase): kdsA (RIN61_17575).
3. 3-Deoxy-D-manno-octulosonate 8-phosphate => 3-Deoxy-D-manno-octulosonate. Reaction R03350.
4. 3-Deoxy-D-manno-octulosonate => CMP-3-deoxy-D-manno-octulosonate. CTP + 3-Deoxy-D-manno-octulosonate <=> Diphosphate + CMP-3-deoxy-D-manno-octulosonate (R03351, EC 2.7.7.38). Catalysed by 3-deoxy-manno-octulosonate cytidylyltransferase (CMP-KDO synthetase): kdsB (RIN61_19040).

UDP-ManNAcA biosynthesis, UDP-GlcNAc => UDP-ManNAcA (module M01014, complete in this genome)
1. UDP-N-acetyl-alpha-D-glucosamine <=> UDP-N-acetyl-D-mannosamine (R00420, EC 5.1.3.14). Catalysed by UDP-N-acetylglucosamine 2-epimerase (non-hydrolysing): wecB (RIN61_18555), wecB (RIN61_18565).
2. UDP-N-acetyl-D-mannosamine => UDP-N-acetyl-D-mannosaminouronate. UDP-N-acetyl-D-mannosamine + 2 NAD+ + H2O <=> UDP-N-acetyl-D-mannosaminouronate + 2 NADH + 2 H+ (R03317, EC 1.1.1.336). Catalysed by UDP-N-acetyl-D-mannosaminuronic acid dehydrogenase: wecC (RIN61_18550).

ADP-LDmanHep biosynthesis, sedoheptulose-7P => ADP-LDmanHep (module M00064, partly present)
1. Sedoheptulose 7-phosphate => D-glycero-beta-D-manno-Heptose 7-phosphate. Reaction R05645.
2. D-glycero-beta-D-manno-Heptose 7-phosphate => D-glycero-beta-D-manno-Heptose 1,7-bisphosphate. ATP + D-glycero-beta-D-manno-Heptose 7-phosphate <=> ADP + D-glycero-beta-D-manno-Heptose 1,7-bisphosphate (R05646, EC 2.7.1.167). Catalysed by D-beta-D-heptose 7-phosphate kinase / D-beta-D-heptose 1-phosphate adenosyltransferase: hldE (RIN61_09380).
3. D-glycero-beta-D-manno-Heptose 1,7-bisphosphate => D-glycero-beta-D-manno-Heptose 1-phosphate. D-glycero-beta-D-manno-Heptose 1,7-bisphosphate + H2O <=> D-glycero-beta-D-manno-Heptose 1-phosphate + Orthophosphate (R05647, EC 3.1.3.82). Catalysed by D-glycero-D-manno-heptose 1,7-bisphosphate phosphatase: gmhB (RIN61_11870).
4. D-glycero-beta-D-manno-Heptose 1-phosphate => ADP-D-glycero-beta-D-manno-heptose. ATP + D-glycero-beta-D-manno-Heptose 1-phosphate <=> Diphosphate + ADP-D-glycero-beta-D-manno-heptose (R05644, EC 2.7.7.70). Catalysed by D-beta-D-heptose 7-phosphate kinase / D-beta-D-heptose 1-phosphate adenosyltransferase: hldE.
5. ADP-D-glycero-beta-D-manno-heptose => ADP-L-glycero-beta-D-manno-heptose. Reaction R05176.

Further reactions
D-glycero-alpha-D-manno-Heptose 1,7-bisphosphate => D-glycero-alpha-D-manno-Heptose 1-phosphate. D-glycero-alpha-D-manno-Heptose 1,7-bisphosphate + H2O <=> D-glycero-alpha-D-manno-Heptose 1-phosphate + Orthophosphate (R09771, EC 3.1.3.83). Catalysed by D-glycero-D-manno-heptose 1,7-bisphosphate phosphatase: gmhB.
D-Glucose 1-phosphate <=> UDP-glucose. UTP + D-Glucose 1-phosphate <=> Diphosphate + UDP-glucose (R00289, EC 2.7.7.9). Catalysed by UTP--glucose-1-phosphate uridylyltransferase: galU (RIN61_01720).
N-Acetyl-alpha-D-glucosamine 1-phosphate => UDP-N-acetyl-alpha-D-glucosamine. UTP + N-Acetyl-alpha-D-glucosamine 1-phosphate <=> Diphosphate + UDP-N-acetyl-alpha-D-glucosamine (R00416, EC 2.7.7.23). Catalysed by bifunctional UDP-N-acetylglucosamine pyrophosphorylase / glucosamine-1-phosphate N-acetyltransferase: glmU (RIN61_11715).

Modules complete in this genome
CMP-KDO biosynthesis, ribulose-5P => CMP-KDO (M00063)
dTDP-L-Rha biosynthesis, Glc-1P => dTDP-L-Rha (M00793)
UDP-ManNAcA biosynthesis, UDP-GlcNAc => UDP-ManNAcA (M01014)
